A KEGG organism pathway
Organism: Burkholderia sola (Prokaryotes > Bacteria > Betaproteobacteria > Burkholderia)
Genes are placed on KEGG's reference pathway by orthology. The organism may not use every step.
Only part of this genome's gene assignments is listed here.

Reaction sequence 1 (genes listed for only part of it):
1. L-Histidine => Urocanate. L-Histidine <=> Urocanate + Ammonia (R01168, EC 4.3.1.3). Catalysed by histidine ammonia-lyase: hutH (ACVQKU_11345).
2. Urocanate => 4-Imidazolone-5-propanoate. 4-Imidazolone-5-propanoate <=> Urocanate + H2O (R02914, EC 4.2.1.49). Catalysed by urocanate hydratase: hutU (ACVQKU_11335).
3. 4-Imidazolone-5-propanoate => N-Formimino-L-glutamate. 4-Imidazolone-5-propanoate + H2O <=> N-Formimino-L-glutamate (R02288, EC 3.5.2.7). Catalysed by imidazolonepropionase: hutI (ACVQKU_11325).
4. N-Formimino-L-glutamate => N-Formyl-L-glutamate. Reaction R02286.
5. N-Formyl-L-glutamate => L-Glutamate. Reaction R00525.

Further reactions:
* 3-(Imidazol-4-yl)-2-oxopropyl phosphate <=> L-Histidinol phosphate. L-Histidinol phosphate + 2-Oxoglutarate <=> 3-(Imidazol-4-yl)-2-oxopropyl phosphate + L-Glutamate (R03243, EC 2.6.1.9). Catalysed by histidinol-phosphate aminotransferase: hisC (ACVQKU_02000), hisC (ACVQKU_14645).
* L-Histidinol => L-Histidinal. L-Histidinol + NAD+ <=> L-Histidinal + NADH + H+ (R03012, EC 1.1.1.23). Catalysed by histidinol dehydrogenase: hisD (ACVQKU_01995).
* L-Histidinal => L-Histidine. L-Histidinal + H2O + NAD+ <=> L-Histidine + NADH + H+ (R01163, EC 1.1.1.23). Catalysed by histidinol dehydrogenase: hisD.
* L-Glutamate + L-Cysteine => gamma-L-Glutamyl-L-cysteine. ATP + L-Glutamate + L-Cysteine <=> ADP + Orthophosphate + gamma-L-Glutamyl-L-cysteine (R00894, EC 6.3.2.2). Catalysed by glutamate---cysteine ligase: gshA (ACVQKU_16425).

This pathway is Histidine metabolism - Burkholderia sola.
KEGG pathway bsoa00340
Class: Metabolism > Amino acid metabolism

Modules complete in this genome:
* Histidine biosynthesis, PRPP => histidine (M00026)
